Carbohydrate metabolism > sucrose metabolism > translocation > sucrose transporter
Tarenaya hassleriana, MapMan bin assignment (PLAZA 5.0)

Identifier: 3.1.3.1
Parent bin: Carbohydrate metabolism > sucrose metabolism > translocation

Genes assigned to this bin (1):
- THA.LOC104805147
